L-proline biosynthesis in Patagioenas fasciata monilis

Class: Amino-acid biosynthesis. Proteins placed by automatic annotation (unreviewed entries).

Sub-pathway: L-glutamate 5-semialdehyde from L-glutamate
Step 2 of 2: glutamate-5-semialdehyde dehydrogenase (EC 1.2.1.41); glutamate 5-kinase (EC 2.7.2.11). Genes: ALDH18A1 (AV530_008318, A0A1V4K7A3)
  L-glutamate 5-semialdehyde + phosphate + NADP(+) = L-glutamyl 5-phosphate + NADPH + H(+) [RHEA:19541]
  L-glutamate + ATP = L-glutamyl 5-phosphate + ADP [RHEA:14877]

Sub-pathway: L-proline from L-glutamate 5-semialdehyde
Step 1 of 1: pyrroline-5-carboxylate reductase (EC 1.5.1.2). Genes: PYCR1 (AV530_014896, A0A1V4K0U1), PYCRL (AV530_008870, A0A1V4KQV3)
  L-proline + NAD(+) = (S)-1-pyrroline-5-carboxylate + NADH + 2 H(+) [RHEA:14105]
  L-proline + NADP(+) = (S)-1-pyrroline-5-carboxylate + NADPH + 2 H(+) [RHEA:14109]
